EMBL GEMs Salinicoccus carnicancri Crm: Transport, Outer Membrane Porin
Organism: Salinicoccus carnicancri Crm
36 reactions and 1 gene.
The model file names no subsystems; reactions are grouped by the subsystem or pathway that their identifiers have in BiGG, VMH, KEGG or MetaCyc, so a group may be only a fragment of its pathway.

1. 23cAMP transport via diffusion (extracellular to periplasm) (23CAMPtex)
   2',3'-Cyclic AMP [extracellular space] <-> 2',3'-Cyclic AMP [periplasm]

2. 23cCMP transport via diffusion (extracellular to periplasm) (23CCMPtex)
   2',3'-Cyclic CMP [extracellular space] <-> 2',3'-Cyclic CMP [periplasm]

3. 23cGMP transport via diffusion (extracellular to periplasm) (23CGMPtex)
   2',3'-Cyclic GMP [extracellular space] <-> 2',3'-Cyclic GMP [periplasm]

4. 23cUMP transport via diffusion (extracellular to periplasm) (23CUMPtex)
   2',3'-Cyclic UMP [extracellular space] <-> 2',3'-Cyclic UMP [periplasm]

5. LalaDgluMdapDala (pentapeptide) transport via diffusion (extracellular to periplasm) (4PEPTtex)
   L-alanine-D-glutamate-meso-2,6-diaminoheptanedioate-D-alanine [extracellular space] <-> L-alanine-D-glutamate-meso-2,6-diaminoheptanedioate-D-alanine [periplasm]

6. Acetoacetate transport via diffusion (extracellular to periplasm) (ACACtex)
   Acetoacetate [extracellular space] <-> Acetoacetate [periplasm]

7. D-alanyl-D-alanine (DalaDala) transport via diffusion (extracellular to periplasm) (ALAALAtex)
   D-Alanyl-D-alanine [extracellular space] <-> D-Alanyl-D-alanine [periplasm]

8. GlcNAc-anhMurNAc transport via diffusion (extracellular to periplasm) (ANHGMtex)
   N-Acetyl-D-glucosamine(anhydrous)N-Acetylmuramic acid [extracellular space] <-> N-Acetyl-D-glucosamine(anhydrous)N-Acetylmuramic acid [periplasm]

9. L-arabinose transport via diffusion (extracellular to periplasm) (ARBtex)
   L-Arabinose [extracellular space] <-> L-Arabinose [periplasm]

10. L-arginine transport via diffusion (extracellular to periplasm) (ARGtex)
   L-Arginine [extracellular space] <-> L-Arginine [periplasm]

11. L-aspartate transport via diffusion (extracellular to periplasm) (ASPtex)
   L-Aspartate [extracellular space] <-> L-Aspartate [periplasm]

12. Butanesulfonate transport via diffusion (extracellular to periplasm) (BUTSO3tex)
   Butanesulfonate [extracellular space] <-> Butanesulfonate [periplasm]

13. Cadmium (Cd+2) transport via diffusion (extracellular to periplasm) (CD2tex)
   Cadmium [extracellular space] <-> Cadmium [periplasm]

14. Cellobiose transport transport via diffusion extracellular to periplasm (CLBtex)
   Cellobiose [extracellular space] <-> Cellobiose [periplasm]
   Genes: WP_017549682.1

15. Cellobiose transport via permease (CLBtpp)
   Cellobiose [periplasm] -> Cellobiose [cytosol]

16. Copper (Cu+2) transport via diffusion (extracellular to periplasm) (CU2tex)
   Cu2+ [extracellular space] <-> Cu2+ [periplasm]

17. Cytidine transport via diffusion (extracellular to periplasm) (CYTDtex)
   Cytidine [extracellular space] <-> Cytidine [periplasm]

18. D-Alanine transport via diffusion (extracellular to periplasm) (DALAtex)
   D-Alanine [extracellular space] <-> D-Alanine [periplasm]

19. D-arabinose transport via diffusion (extracellular to periplasm) (DARBtex)
   D Arabinose [extracellular space] <-> D Arabinose [periplasm]
   Genes: WP_017549682.1

20. Iron (II) transport via diffusion (extracellular to periplasm) (FE2tex)
   Fe2+ [extracellular space] <-> Fe2+ [periplasm]

21. D-galactose transport via diffusion (extracellular to periplasm) (GALtex)
   D-Galactose [extracellular space] <-> D-Galactose [periplasm]

22. Guanosine transport via diffusion (extracellular to periplasm) (GSNtex)
   Guanosine [extracellular space] <-> Guanosine [periplasm]

23. H2O transport via diffusion (extracellular to periplasm) (H2Otex)
   H2O [extracellular space] <-> H2O [periplasm]
   Genes: none (spontaneous)

24. H2s transport via diffusion (extracellular to periplasm) (H2Stex)
   Hydrogen sulfide [extracellular space] <-> Hydrogen sulfide [periplasm]

25. Mercury (Hg+2) transport via diffusion (extracellular to periplasm) (HG2tex)
   Hg2+ [extracellular space] <-> Hg2+ [periplasm]

26. Hexanoate transport via diffusion (extracellular to periplasm) (HXAtex)
   Hexanoate (n-C6:0) [extracellular space] <-> Hexanoate (n-C6:0) [periplasm]

27. Inositol transport via diffusion (extracellular to periplasm) (INSTtex)
   Myo-Inositol [extracellular space] <-> Myo-Inositol [periplasm]

28. Melibiose transport via diffusion (extracellular to periplasm) (MELIBtex)
   Melibiose [extracellular space] <-> Melibiose [periplasm]

29. Magnesium (Mg+2) transport via diffusion (extracellular to periplasm) (MG2tex)
   Magnesium [extracellular space] <-> Magnesium [periplasm]

30. Methanesulfonate transport via diffusion (extracellular to periplasm) (MSO3tex)
   Methanesulfonate [extracellular space] <-> Methanesulfonate [periplasm]

31. Ammonia transport via diffusion (extracellular to periplasm) (NH4tex)
   Ammonium [extracellular space] <-> Ammonium [periplasm]
   Genes: none (spontaneous)

32. Propionate transport via diffusion (PPAtex)
   Propionate (n-C3:0) [extracellular space] <-> Propionate (n-C3:0) [periplasm]

33. L-proline transport via diffusion (extracellular to periplasm) (PROtex)
   L-Proline [extracellular space] <-> L-Proline [periplasm]

34. L-serine transport via diffusion (extracellular to periplasm) (SERtex)
   L-Serine [extracellular space] <-> L-Serine [periplasm]

35. Shikimate transport via diffusion (extracellular to periplasm) (SKMtex)
   Shikimate [extracellular space] <-> Shikimate [periplasm]

36. Taurine transport via diffusion (extracellular to periplasm) (TAURtex)
   Taurine [extracellular space] <-> Taurine [periplasm]